A KEGG organism pathway
Organism: Streptomyces antimycoticus (Prokaryotes > Bacteria > Actinomycetota > Streptomyces)
Derived from the reference map by orthology, which does not show that the pathway is active here.
Only part of this genome's gene assignments is listed here.

Reactions
- Succinate + Quinone => Fumarate + Hydroquinone. Quinone + Succinate <=> Hydroquinone + Fumarate (R02164, EC 1.3.5.1). Catalysed by succinate dehydrogenase flavoprotein subunit: QR300_16435, sdhA (QR300_24960), QR300_38605; succinate dehydrogenase iron-sulfur subunit: QR300_16440, QR300_24955, QR300_38600; succinate dehydrogenase cytochrome b subunit: sdhC (QR300_24970), QR300_38610; succinate dehydrogenase membrane anchor subunit: QR300_24965.
- Ubiquinone + NADH + H+ => Ubiquinol + NAD+. Ubiquinone + NADH + H+ + 4 H+ <=> Ubiquinol + NAD+ + 4 H+ (R11945, EC 7.1.1.2). Catalysed by NADH-quinone oxidoreductase subunit A: QR300_19255, QR300_19425; NADH-quinone oxidoreductase subunit B: QR300_19250, QR300_19420; NADH-quinone oxidoreductase subunit C: QR300_19415; NADH-quinone oxidoreductase subunit D: QR300_19410, QR300_23550, QR300_35030; NADH-quinone oxidoreductase subunit E: nuoE (QR300_19405); NADH-quinone oxidoreductase subunit F: QR300_10600, nuoF (QR300_19400); NADH-quinone oxidoreductase subunit G: QR300_19395; NADH-quinone oxidoreductase subunit H: QR300_19240, nuoH (QR300_19390); NADH-quinone oxidoreductase subunit I: QR300_19235, nuoI (QR300_19385); NADH-quinone oxidoreductase subunit J: QR300_19230, QR300_19380; NADH-quinone oxidoreductase subunit K: nuoK (QR300_19225), nuoK (QR300_19375); NADH-quinone oxidoreductase subunit L: QR300_19220, nuoL (QR300_19370); NADH-quinone oxidoreductase subunit M: QR300_19215, QR300_19365; NADH-quinone oxidoreductase subunit N: QR300_19210, nuoN (QR300_19360).

Other genes on the map
- QR300_22240: cytochrome ubiquinol oxidase subunit I [K00425; EC 7.1.1.7]
- cydB (QR300_22245): cytochrome d ubiquinol oxidase subunit II [K00426; EC 7.1.1.7]
- QR300_23700: RNA degradosome polyphosphate kinase [K00937; EC 2.7.4.1]
- QR300_23455: inorganic diphosphatase [K01507; EC 3.6.1.1]
- QR300_30935: inorganic diphosphatase [K01507; EC 3.6.1.1]
- atpB (QR300_14925): F-type H+-transporting ATPase subunit a [K02108]
- QR300_14915: F0F1 ATP synthase subunit B [K02109]
- atpE (QR300_14920): F-type H+-transporting ATPase subunit c [K02110]
- atpA (QR300_14905): F0F1 ATP synthase subunit alpha [K02111; EC 7.1.2.2, 7.2.2.1]
- atpD (QR300_14895): F0F1 ATP synthase subunit beta [K02112; EC 7.1.2.2, 7.2.2.1]
- QR300_32255: heme o synthase [K02257; EC 2.5.1.141]
- QR300_32270: COX15/CtaA family protein [K02259; EC 1.17.99.9]
- ctaD (QR300_00585): cytochrome c oxidase subunit I [K02274; EC 7.1.1.9]
- ctaD (QR300_05275): cytochrome c oxidase subunit I [K02274; EC 7.1.1.9]
- ctaD (QR300_28000): cytochrome c oxidase subunit I [K02274; EC 7.1.1.9]
- ctaD (QR300_31145): cytochrome c oxidase subunit I [K02274; EC 7.1.1.9]
- ctaD (QR300_33150): cytochrome c oxidase subunit I [K02274; EC 7.1.1.9]
- coxB (QR300_31140): cytochrome c oxidase subunit II [K02275; EC 7.1.1.9]
- QR300_31165: heme-copper oxidase subunit III [K02276; EC 7.1.1.9]
- QR300_01850: FAD-dependent oxidoreductase [K03885; EC 1.6.5.9]
- QR300_05415: NAD(P)/FAD-dependent oxidoreductase [K03885; EC 1.6.5.9]
- QR300_20365: NAD(P)/FAD-dependent oxidoreductase [K03885; EC 1.6.5.9]
- QR300_25530: NAD(P)/FAD-dependent oxidoreductase [K03885; EC 1.6.5.9]
- QR300_31170: c-type cytochrome [K03889; EC 7.1.1.8]
- QR300_31175: Rieske 2Fe-2S domain-containing protein [K03890; EC 7.1.1.8]
- QR300_27195: ubiquinol-cytochrome c reductase cytochrome b subunit [K03891; EC 7.1.1.8]
- QR300_31180: cytochrome bc complex cytochrome b subunit [K03891; EC 7.1.1.8]
- QR300_31150: cytochrome c oxidase subunit 4 [K27109; EC 7.1.1.9]

The pathway described above: Oxidative phosphorylation - Streptomyces antimycoticus
KEGG pathway sant00190
Class: Metabolism > Energy metabolism

Modules complete in this genome
- NADH:quinone oxidoreductase, prokaryotes (M00144)
- Succinate dehydrogenase, prokaryotes (M00149)
- Cytochrome bc1 complex respiratory unit (M00151)
- Cytochrome c oxidase, prokaryotes (M00155)
- F-type ATPase, prokaryotes and chloroplasts (M00157)
